Coenzyme metabolism > FMN/FAD biosynthesis
Zea mays, MapMan bin assignment (MapMan store resource 537)

Identifier: 7.10
Parent bin: Coenzyme metabolism
Child terms with annotated genes: Coenzyme metabolism > FMN/FAD biosynthesis > ribitol kinase (1); Coenzyme metabolism > FMN/FAD biosynthesis > FMN hydrolase (1); Coenzyme metabolism > FMN/FAD biosynthesis > FAD synthetase (RibF) (1); Coenzyme metabolism > FMN/FAD biosynthesis > FAD pyrophosphatase (2); Coenzyme metabolism > FMN/FAD biosynthesis > monofunctional GTP cyclohydrolase II (RibA) (1); Coenzyme metabolism > FMN/FAD biosynthesis > bifunctional GTP cyclohydrolase II (RibA) and DHBP synthase (RibB) (3); Coenzyme metabolism > FMN/FAD biosynthesis > pyrimidine deaminase (PyrD) (1); Coenzyme metabolism > FMN/FAD biosynthesis > pyrimidine reductase (PyrR) (1); Coenzyme metabolism > FMN/FAD biosynthesis > pyrimidine phosphatase (PyrP) (2); Coenzyme metabolism > FMN/FAD biosynthesis > lumazine synthase (RibE) (2); Coenzyme metabolism > FMN/FAD biosynthesis > riboflavin synthase (RibC) (2); Coenzyme metabolism > FMN/FAD biosynthesis > riboflavin kinase (1)

Coenzyme metabolism > FMN/FAD biosynthesis > ribitol kinase (1):
LOC100382878

Coenzyme metabolism > FMN/FAD biosynthesis > FMN hydrolase (1):
- LOC100283746 (uncharacterized LOC100283746)

Coenzyme metabolism > FMN/FAD biosynthesis > FAD synthetase (RibF) (1):
LOC100284794

Coenzyme metabolism > FMN/FAD biosynthesis > FAD pyrophosphatase (2):
LOC100272585 LOC100192798

Coenzyme metabolism > FMN/FAD biosynthesis > monofunctional GTP cyclohydrolase II (RibA) (1):
- LOC100282823 (riboflavin biosynthesis protein ribAB)

Coenzyme metabolism > FMN/FAD biosynthesis > bifunctional GTP cyclohydrolase II (RibA) and DHBP synthase (RibB) (3):
LOC100304324, Zm00001d016963, LOC100383821

Coenzyme metabolism > FMN/FAD biosynthesis > pyrimidine deaminase (PyrD) (1):
- LOC100191772 (riboflavin biosynthesis protein ribD)

Coenzyme metabolism > FMN/FAD biosynthesis > pyrimidine reductase (PyrR) (1):
- LOC101202729 (5-amino-6-ribosylamino-2,4(1H,3H)-pyrimidinedione 5'-phosphate reductase)

Coenzyme metabolism > FMN/FAD biosynthesis > pyrimidine phosphatase (PyrP) (2):
LOC100285779, LOC541872

Coenzyme metabolism > FMN/FAD biosynthesis > lumazine synthase (RibE) (2):
LOC100192579, LOC100283301

Coenzyme metabolism > FMN/FAD biosynthesis > riboflavin synthase (RibC) (2):
- LOC100284485 (riboflavin synthase alpha chain)
- LOC100282978 (Riboflavin synthase alpha chain)

Coenzyme metabolism > FMN/FAD biosynthesis > riboflavin kinase (1):
- LOC100280513 (uncharacterized LOC100280513)
